Hydrogen sulfide biosynthesis in Paracoccus zhejiangensis

Class: Sulfur metabolism. Proteins placed by automatic annotation (unreviewed entries).

Sub-pathway: sulfite from sulfate
Step 1 of 3: sulfate adenylyltransferase (EC 2.7.7.4); adenylyl-sulfate kinase (EC 2.7.1.25). Genes: cysC (CX676_02015, A0A2H5EUW7)
  sulfate + ATP + H(+) = adenosine 5'-phosphosulfate + diphosphate [RHEA:18133]
  adenosine 5'-phosphosulfate + ATP = 3'-phosphoadenylyl sulfate + ADP + H(+) [RHEA:24152]
